A KEGG organism pathway
Organism: Arachidicoccus terrestris (Prokaryotes > Bacteria > Bacteroidota > Arachidicoccus)
Genes are placed on KEGG's reference pathway by orthology. The organism may not use every step.

[Genes]
  K9M52_10470: 3'-5' exonuclease [K02342; EC 2.7.7.7]
  K9M52_17680: GIY-YIG nuclease family protein [K02342; EC 2.7.7.7]
  dnaE (K9M52_15655): DNA polymerase III subunit alpha [K02337; EC 2.7.7.7]
  dnaE (K9M52_18770): DNA polymerase III subunit alpha [K02337; EC 2.7.7.7]
  K9M52_14840: DNA polymerase III subunit gamma/tau [K02343; EC 2.7.7.7]
  K9M52_02070: hypothetical protein [K02341; EC 2.7.7.7]
  holA (K9M52_05830): DNA polymerase III subunit delta [K02340; EC 2.7.7.7]
  dnaN (K9M52_09025): DNA polymerase III subunit beta [K02338; EC 2.7.7.7]
  dnaB (K9M52_14160): replicative DNA helicase [K02314; EC 5.6.2.3]
  dnaG (K9M52_10540): DNA primase [K02316; EC 2.7.7.101]
  K9M52_01210: single-stranded DNA-binding protein [K03111]
  ssb (K9M52_14275): single-stranded DNA-binding protein [K03111]
  rnhA (K9M52_07160): ribonuclease HI [K03469; EC 3.1.26.4]
  K9M52_08410: ribonuclease HII [K03470; EC 3.1.26.4]
  polA (K9M52_15755): DNA polymerase I [K02335; EC 2.7.7.7]
  ligA (K9M52_14540): NAD-dependent DNA ligase LigA [K01972; EC 6.5.1.2]

The pathway described above: DNA replication - Arachidicoccus terrestris
KEGG pathway atee03030
Class: Genetic Information Processing > Replication and repair
